Histidine metabolism in unclassified Lachnospiraceae (metagenomic species pangenome msp_1819)
Subsystem of Gut microbiome atlas model msp_1819, a genome-scale metabolic model of unclassified Lachnospiraceae (metagenomic species pangenome msp_1819). It holds 10 reactions.
The model file names no subsystems; reactions are grouped by the subsystem or pathway that their identifiers have in BiGG, VMH, KEGG or MetaCyc, so a group may be only a fragment of its pathway.

1. 1-(5-Phospho-D-ribosyl)-ATP:pyrophosphate phosphoribosyl-transferase (rxn00789), EC 2.4.2.17
   ATP + PRPP -> PPi + Phosphoribosyl-ATP  (cytosol)

2. Phosphoribosyl-ATP pyrophosphohydrolase (rxn02834), EC 3.6.1.31
   H2O + Phosphoribosyl-ATP -> PPi + Phosphoribosyl-AMP  (cytosol)

3. 1-(5-phospho-D-ribosyl)-AMP 1,6-hydrolase (rxn02835), EC 3.5.4.19
   H2O + Phosphoribosyl-AMP <-> phosphoribosylformiminoaicar-phosphate  (cytosol)

4. N-(5'-Phospho-D-ribosylformimino)-5-amino-1- (rxn03175), EC 5.3.1.16
   phosphoribosylformiminoaicar-phosphate <-> phosphoribulosylformimino-AICAR-phosphate  (cytosol)

5. Imidazole-glycerol-3-phosphate synthase (rxn03135), EC 2.4.2.-, 4.1.3.-, 4.3.2.10
   L-Glutamine + phosphoribulosylformimino-AICAR-phosphate -> L-Glutamate + H+ + D-erythro-imidazol-glycerol-phosphate + AICAR  (cytosol)

6. 5-Amino-2-oxopentanoate:2-oxoglutarate aminotransferase (rxn02320), EC 2.6.1.9
   2-Oxoglutarate + L-histidinol-phosphate <-> L-Glutamate + imidazole acetol-phosphate  (cytosol)

7. D-erythro-1-(Imidazol-4-yl)glycerol 3-phosphate hydro-lyase (rxn02473), EC 4.2.1.19
   D-erythro-imidazol-glycerol-phosphate -> H2O + imidazole acetol-phosphate  (cytosol)

8. 4-imidazolone-5-propanoate amidohydrolase (rxn01642), EC 3.5.2.7
   H2O + 4-Imidazolone-5-propanoate -> N-Formimino-L-glutamate  (cytosol)

9. L-Histidinol-phosphate phosphohydrolase (rxn02160), EC 3.1.3.15
   H2O + L-histidinol-phosphate -> Phosphate + H+ + L-Histidinol  (cytosol)

10. Imidazole acetaldehyde:NAD+ oxidoreductase (rxn02853), EC 1.2.1.3
   H2O + NAD + Imidazole acetaldehyde -> NADH + 2 H+ + 4-Imidazoleacetate  (cytosol)